MapMan bin: Multi-process regulation > G-protein-dependent signalling
Species: Oryza sativa Kitaake
Database: MapMan bin assignment (PLAZA 5.0)
Identifier: 27.9
Parent bin: Multi-process regulation
Child terms with annotated genes: Multi-process regulation > G-protein-dependent signalling > G-protein coupled receptor (GPCR) (1); Multi-process regulation > G-protein-dependent signalling > heterotrimeric G-protein complex (11)

Multi-process regulation > G-protein-dependent signalling > G-protein coupled receptor (GPCR) (1):
OsKitaake06g069900

Multi-process regulation > G-protein-dependent signalling > heterotrimeric G-protein complex (11):
OsKitaake02g031000 OsKitaake03g212700 OsKitaake03g265400 OsKitaake03g283700 OsKitaake05g119900 OsKitaake06g006500 OsKitaake08g176100 OsKitaake09g115600 OsKitaake10g008600 OsKitaake11g067300 OsKitaake12g197000
